Pathway: Autophagy - other - Trichechus manatus latirostris (Florida manatee)
KEGG pathway tmu04136
Organism: Trichechus manatus latirostris (Florida manatee) (Eukaryotes > Animals > Mammals > other Eutheria)
Genes are placed on KEGG's reference pathway by orthology. The organism may not use every step.
Class: Cellular Processes > Transport and catabolism

## Interactions and regulation (reference wiring, genes placed by orthology)
RPTOR binds MTOR.
MTOR binds MLST8.
The complex of RPTOR + MTOR + MLST8 inhibits the complex of ULK2 + ATG13 + ATG101 by phosphorylation.
The complex of RPTOR + MTOR + MLST8 activates IGBP1.
IGBP1 activates PPP2CA/PPP2CB.
PPP2CA/PPP2CB inhibits the complex of ULK2 + ATG13 + ATG101 by dephosphorylation.
ULK2 activates ATG13.
ATG13 binds ATG101.
PIK3C3 activates 1-Phosphatidyl-D-myo-inositol by phosphorylation.
ATG10 activates ATG12.
ATG5 binds ATG12.
ATG16L1 binds the complex of ATG12 + ATG5.
The complex of ATG16L1 + ATG12 + ATG5 indirectly activates GABARAPL1/GABARAPL2/GABARAP.
The complex of ATG16L1 + ATG12 + ATG5 activates ATG3.
ATG3 activates GABARAPL1/GABARAPL2/GABARAP.
ATG4C group (ATG4C, ATG4A, ATG4B, ATG4D) activates GABARAPL1/GABARAPL2/GABARAP.
ATG4C group inhibits the complex of GABARAPL1/GABARAPL2/GABARAP + Phosphatidylethanolamine.
ATG7 activates ATG12 and GABARAPL1/GABARAPL2/GABARAP.

## Genes
PIK3C3 (101345298): phosphatidylinositol 3-kinase catalytic subunit type 3 [K00914; EC 2.7.1.137]
PPP2CA (101350333): serine/threonine-protein phosphatase 2A catalytic subunit alpha isoform isoform X1 [K04382; EC 3.1.3.16]
PPP2CB (101358337): serine/threonine-protein phosphatase 2A catalytic subunit beta isoform [K04382; EC 3.1.3.16]
MTOR (101343808): serine/threonine-protein kinase mTOR [K07203; EC 2.7.11.1]
RPTOR (101343081): LOW QUALITY PROTEIN: regulatory-associated protein of mTOR [K07204]
MLST8 (101359268): target of rapamycin complex subunit LST8 isoform X1 [K08266]
ULK2 (101345383): serine/threonine-protein kinase ULK2 isoform X1 [K08269; EC 2.7.11.1]
ATG13 (101346435): autophagy-related protein 13 isoform X1 [K08331]
PIK3R4 (101345725): phosphoinositide 3-kinase regulatory subunit 4 isoform X1 [K08333; EC 2.7.11.1]
BECN2 (101349952): LOW QUALITY PROTEIN: beclin-2 [K08334]
BECN1 (101359690): beclin-1 isoform X1 [K08334]
ATG12 (101348349): ubiquitin-like protein ATG12 isoform X2 [K08336]
ATG7 (105756546): ubiquitin-like modifier-activating enzyme ATG7 isoform X1 [K08337]
ATG5 (101351212): autophagy protein 5 isoform X3 [K08339]
GABARAPL1 (101346525): gamma-aminobutyric acid receptor-associated protein-like 1 [K08341]
GABARAPL2 (101347875): gamma-aminobutyric acid receptor-associated protein-like 2 [K08341]
GABARAP (101359453): gamma-aminobutyric acid receptor-associated protein [K08341]
ATG4C (101343995): cysteine protease ATG4C isoform X1 [K08342; EC 3.4.22.-]
ATG4A (101349296): cysteine protease ATG4A isoform X1 [K08342; EC 3.4.22.-]
ATG4B (101351272): cysteine protease ATG4B [K08342; EC 3.4.22.-]
ATG4D (101355699): cysteine protease ATG4D isoform X1 [K08342; EC 3.4.22.-]
ATG3 (101357622): ubiquitin-like-conjugating enzyme ATG3 isoform X2 [K08343]
IGBP1 (101355195): immunoglobulin-binding protein 1 isoform X1 [K17606]
ATG10 (101350547): ubiquitin-like-conjugating enzyme ATG10 [K17888]
ATG16L1 (101350174): autophagy-related protein 16-1 isoform X1 [K17890]
ATG2A (101345997): autophagy-related protein 2 homolog A [K17906]
ATG2B (101355263): autophagy-related protein 2 homolog B [K17906]
ATG9B (101346894): autophagy-related protein 9B [K17907]
ATG9A (101349796): autophagy-related protein 9A [K17907]
WIPI1 (101345874): WD repeat domain phosphoinositide-interacting protein 1 isoform X1 [K17908]
WIPI2 (101359379): WD repeat domain phosphoinositide-interacting protein 2 isoform X2 [K17908]
ATG101 (101346865): autophagy-related protein 101 [K19730]
